Organism: Cucumis sativus
Source: CucumberCyc enzyme list, placed on PMN pathways by enzyme name (computationally predicted pathway/genome database)

Reaction steps:
1. NAD+ + ATP => H+ + NADP+ + ADP (EC 2.7.1, 2.7.1.23)
   enzyme: NAD kinase, encoded by Cucsa.328150, Cucsa.143470, Cucsa.273630

Genes (3): Cucsa.328150, Cucsa.143470, Cucsa.273630

Pathway name: NADP biosynthesis

Identifier: PWY-8148
Pathway class: NAD Metabolism
Linked pathways: NAD+ -> NAD Biosynthesis
Evidence in the reference record: experimental
